Regulon: LOC105047721 targets (part 1 of 2)
Species: Elaeis guineensis
Database: PlantRegMap
Product: ethylene-responsive transcription factor ERF011
Method: promoter scan with the factor's binding motif, no further support

Genes with the motif in their promoter (2740):
LOC105059485, LOC105046177, LOC105052981, LOC105060002, LOC105032008, LOC105032098, LOC105059620, LOC105057550, LOC105058894, LOC105052641, LOC105060274, LOC105035070, LOC105046591, LOC105043963, LOC105039688, LOC105058124, LOC105036915, LOC105060411, LOC105035576, LOC105040240, LOC105058237, LOC105056504, LOC105050938, LOC105046547, LOC105057738,
LOC105051193, LOC105055965, LOC105053448, LOC105050695, LOC105061531, LOC105053548, LOC105038768, LOC105043803, LOC105033190, LOC105035561, LOC105056505, LOC105048785, LOC105051841, LOC105053221, LOC105060177, LOC105048703, LOC105051941, LOC105045495, LOC105054019, LOC105055309, LOC105060554, LOC105043522, LOC105042016, LOC105040334, LOC105061434,
LOC105032087, LOC105037257, LOC105057100, TRNAQ-CUG, LOC105032107, LOC105042629, LOC105055644, LOC105055935, LOC105054563, LOC105055232, LOC105038221, LOC105032505, LOC105054408, LOC105045827, LOC105032962, LOC105041779, LOC105033770, LOC105032352, LOC105055989, LOC105039077, LOC105052072, LOC105059919, LOC105045833, LOC105057934, LOC105053590,
LOC105042157, LOC105048512, LOC105049033, LOC105056023, LOC105032697, LOC105044670, LOC105052540, LOC105039922, LOC105038826, LOC105043123, LOC105040158, LOC105032259, LOC105046245, LOC105058931, LOC105052407, LOC105039657, LOC105036129, LOC105060130, LOC105034511, LOC105045312, LOC105056958, LOC105048570, LOC105049801, LOC105036830, LOC105039681,
LOC105048590, LOC105045526, LOC105049469, LOC105048441, LOC105042951, LOC105046142, LOC105037378, LOC105060620, LOC105058155, LOC105046885, LOC105061469, LOC105042591, LOC105058903, LOC105035976, LOC105050171, LOC105045338, LOC105045181, LOC105033119, LOC105037929, LOC105039874, LOC105048958, LOC105040801, LOC105041397, LOC105058847, LOC105048677,
LOC105043171, LOC105057334, LOC105045703, LOC105043291, LOC105035748, LOC105044675, LOC105049889, LOC105040002, LOC105044964, LOC105055149, LOC105060594, LOC105057358, LOC105051235, LOC105059136, LOC105038421, LOC105059246, LOC105059158, LOC105047519, LOC105051174, LOC105033012, LOC105053415, LOC105059249, LOC105035383, LOC105059733, LOC105059727,
LOC105051128, LOC105049272, LOC105057038, LOC105060981, LOC105034901, LOC105059517, LOC105045423, LOC105040379, LOC105041135, LOC105040599, LOC105043820, LOC105056563, LOC105047136, LOC105040457, LOC105041919, LOC105044437, LOC105047409, LOC105035061, LOC105061513, LOC105039999, LOC105044424, LOC105039153, LOC105051356, LOC105037838, LOC105058131,
TRNAM-CAU, LOC105056478, LOC105059091, LOC105033764, LOC105036169, LOC105056445, LOC105032575, LOC105054296, LOC105038688, LOC105055301, LOC105044411, LOC105050079, LOC105045828, LOC105058417, LOC105043460, LOC105043631, LOC105035612, LOC105059317, LOC105032033, LOC105035485, LOC105055605, LOC105061492, LOC105034285, LOC105041394, LOC105041466,
LOC105038813, LOC105054541, LOC105052961, LOC105054199, LOC105054169, LOC105042908, LOC105034213, LOC105051638, LOC105039259, LOC105053282, LOC105060860, LOC105058404, LOC105046506, LOC105043866, LOC105050049, LOC105048716, LOC105038763, LOC105044942, LOC105041311, LOC105050545, LOC105033542, LOC105060066, LOC105055364, LOC105055543, LOC105049592,
LOC105052060, LOC105040033, LOC105033031, LOC105053953, LOC105037642, LOC105057036, LOC105040838, LOC105050200, LOC105059934, LOC105038585, LOC105059428, LOC105047463, LOC105050142, LOC105043154, LOC105038575, LOC105052554, LOC105045522, LOC105033050, LOC105051570, LOC105045691, LOC105050614, LOC105061221, LOC105053539, LOC105041707, LOC105040267,
LOC105058554, LOC105044580, LOC105034055, LOC105032726, LOC105055387, LOC105057014, LOC105056879, LOC105057065, LOC105043883, LOC105041590, LOC105060974, LOC105055059, LOC105041985, LOC105061502, LOC105048168, LOC105045591, LOC105050959, LOC105034409, LOC105042809, LOC105047806, LOC105032528, LOC105034140, LOC105054917, LOC105061569, LOC105041622,
LOC105052468, LOC105033205, LOC105050816, LOC105049935, LOC105061500, LOC105051031, LOC105049664, LOC105034488, LOC105055982, LOC105059698, LOC105034233, LOC105033543, LOC105039033, LOC105052525, LOC105035387, LOC105042014, LOC105035469, LOC105049188, LOC105048137, LOC105039396, LOC105044459, LOC105060789, LOC105052761, LOC105054651, LOC105050983,
LOC105037390, LOC105041913, LOC105061515, LOC105044455, LOC105046344, LOC105051086, LOC105047905, LOC105051312, LOC105056198, LOC105032792, LOC105049453, LOC105044101, LOC105053177, LOC105037710, LOC105050413, LOC105054228, LOC105046021, LOC105035491, LOC105043748, LOC105057859, LOC105052190, LOC105057432, LOC105041157, LOC105046244, LOC105037314,
LOC105055636, LOC105056353, LOC105033213, LOC105046560, LOC105048101, LOC105053010, LOC105043131, LOC105048486, LOC105059065, LOC105061522, LOC105045835, LOC105041298, LOC105055170, LOC105057215, LOC105043355, LOC105059272, LOC105042603, LOC105052526, LOC105060867, LOC105038994, LOC105042915, LOC105053961, LOC105059319, LOC105043133, LOC105049555,
LOC105055880, LOC105061460, LOC105040888, LOC105052064, LOC105051479, LOC105056520, LOC105033203, LOC105032529, LOC105043378, LOC105035581, LOC105035707, LOC105042516, LOC105048999, LOC105055469, LOC105057844, LOC105058937, LOC105055400, LOC105042300, LOC105056651, LOC105054614, LOC105059413, LOC105061287, LOC105054076, LOC105032108, LOC105061542,
LOC105041844, LOC105055714, LOC105035394, LOC105056218, LOC105035397, LOC105060286, LOC105048206, LOC105035304, LOC105056155, LOC105043334, LOC105033225, LOC105057802, LOC105051131, LOC105058166, LOC105045554, LOC105056196, LOC105032949, LOC105031980, LOC105056784, LOC105043307, LOC105040060, LOC105057164, LOC105038463, LOC105041571, LOC105032267,
LOC105059923, LOC105046183, LOC105053777, LOC105037660, LOC105035276, LOC105059334, LOC105055233, LOC105058363, LOC105059911, LOC105049789, LOC105032658, LOC105058025, LOC105041467, LOC105038342, LOC105032129, LOC105056674, LOC105040484, LOC105061074, LOC105053498, LOC105048753, LOC105053362, LOC105043244, LOC105036430, LOC105050796, LOC105032042,
LOC105051966, LOC105058386, LOC105038664, LOC105046117, LOC105046614, LOC105054768, LOC105055901, LOC105059070, LOC105040934, LOC105035768, LOC105048165, LOC105054142, LOC105059516, LOC105052668, LOC105042111, LOC105052695, LOC105040067, LOC105051429, LOC105043139, LOC105033471, LOC105041993, LOC105045521, LOC105052586, LOC105047336, LOC105055738,
LOC105034670, LOC105051851, LOC105049645, LOC105052884, LOC105052516, LOC105055328, LOC105059405, LOC105054578, LOC105053496, LOC105059233, LOC105053980, LOC105047267, LOC105054002, LOC105057596, LOC105046066, LOC105057200, LOC105038017, LOC105037877, LOC105042704, LOC105037169, LOC105058712, LOC105051538, TRNAP-CGG, LOC105054480, LOC105057293,
LOC105039286, LOC105046222, LOC105042934, LOC105044277, LOC105056759, LOC105042696, LOC105055548, LOC105053033, LOC105041519, LOC105052336, LOC105043290, LOC105059623, LOC105046930, LOC105034541, LOC105048065, LOC105045564, LOC105039663, LOC105052066, LOC105034547, LOC105036211, LOC105055329, LOC105046655, LOC105047319, LOC105057639, LOC105042889,
LOC105032399, LOC105050858, LOC105048834, LOC105055685, LOC105058942, LOC105033671, LOC105032703, LOC105046643, LOC105037287, LOC105033299, LOC105040161, LOC105045628, LOC105040868, LOC105035134, LOC105059042, LOC105033094, LOC105052821, LOC105036514, LOC105055097, LOC105052577, LOC105034779, LOC105035632, LOC105038360, LOC105032012, LOC105042812,
LOC105038413, LOC105052793, LOC105037863, LOC105041131, LOC105048620, LOC105034934, LOC105043093, LOC105056785, LOC105057541, LOC105041595, LOC105048499, LOC105059641, LOC105037263, LOC105039134, LOC105042430, LOC105038815, LOC105058349, LOC105058472, LOC105058527, LOC105049905, LOC105050793, LOC105060686, LOC105059184, LOC105043755, LOC105050489,
LOC105050404, LOC105055492, LOC105050520, LOC105037690, LOC105052959, LOC105060417, LOC105041017, LOC105059613, LOC105061237, LOC105038205, LOC105048029, LOC105053017, TRNAS-GCU, LOC105049685, LOC105040915, LOC105051217, LOC105037209, LOC105045248, LOC105035505, LOC105055994, LOC105056287, LOC105034027, LOC105046092, LOC105058201, LOC105045175,
LOC105040643, LOC105057686, LOC105047353, LOC105049702, LOC105032189, LOC105039163, LOC105035740, LOC105048800, LOC105034162, LOC105042904, LOC105042080, LOC105034893, LOC105050549, LOC105032254, LOC105040743, LOC105043609, LOC105038948, LOC105061083, LOC105045840, LOC105034283, LOC105046170, LOC105039653, LOC105046187, LOC105054568, LOC105058439,
LOC105044591, LOC105060131, LOC105045738, LOC105033468, LOC105036659, LOC105032336, LOC105033220, LOC105038621, LOC105052213, LOC105033116, LOC105033329, LOC105045837, LOC105042294, LOC105039684, LOC105057964, LOC105039837, LOC105049519, LOC105038185, LOC105051751, LOC105057986, LOC105035733, LOC105051995, LOC105054354, LOC105032833, LOC105045342,
LOC105050416, LOC105056571, LOC105041783, LOC105059490, LOC105060988, LOC105034142, LOC105047548, LOC105039735, LOC105036962, LOC105046819, LOC105032789, LOC105044114, LOC105052654, LOC105044661, TRNAK-CUU, LOC105039383, LOC105034588, LOC105043233, LOC105053303, LOC105051145, LOC105044006, LOC105037628, LOC105050229, LOC105055955, LOC105050869,
LOC105041962, LOC105035273, LOC105042541, LOC105043926, LOC105051945, LOC105036944, LOC105055208, LOC105059603, LOC105050660, LOC105052985, LOC105032015, LOC105036764, LOC105055281, LOC105058189, LOC105058302, LOC105053347, LOC105054552, LOC105048474, LOC105038837, LOC105049876, LOC105050623, LOC105060782, LOC105045004, LOC105057034, LOC105058791,
LOC105052603, LOC105033178, LOC105049374, LOC105044641, LOC105041021, LOC105045348, LOC105043383, LOC105049027, LOC105032174, LOC105056726, LOC105047581, LOC105034390, LOC105040796, LOC105054779, LOC105037603, LOC105050325, LOC105038313, LOC105060563, LOC105037664, LOC105059353, LOC105056922, LOC105061409, LOC105040770, LOC105040527, LOC105032103,
LOC105039202, LOC105049271, LOC105042265, LOC105059096, LOC105053695, LOC105038399, LOC105059574, LOC105042814, LOC105038131, LOC105043300, LOC105061292, LOC105037026, LOC105048153, LOC105061509, LOC105054262, LOC105043178, LOC105058178, LOC105044276, LOC105039578, LOC105046427, LOC105056126, LOC105057246, LOC105058481, LOC105059624, LOC105049972,
LOC105035982, LOC105033968, LOC105060129, LOC105041062, LOC105034441, LOC105051640, LOC105040890, LOC105060677, LOC105056248, LOC105060923, LOC105049325, LOC105042880, LOC105033035, LOC105038766, LOC105036032, LOC105058028, LOC105060941, LOC105058972, LOC105033606, LOC105060426, LOC105041504, LOC105044408, LOC105059349, LOC105053507, LOC105034929,
LOC105052773, LOC105055727, LOC105050681, LOC105040499, LOC105058635, LOC105043132, LOC105060392, LOC105060139, LOC105034949, LOC105033336, LOC105032383, TRNAA-CGC, LOC105051446, LOC105035710, LOC105054187, LOC105038093, LOC105035942, LOC105033210, LOC105055137, LOC105050002, LOC105055368, LOC105046992, LOC105058911, LOC105057064, LOC105037965,
LOC105053656, LOC105046106, LOC105041086, LOC105041521, LOC105036551, LOC105055703, LOC105038889, LOC105054434, LOC105044687, LOC105036518, LOC105061114, LOC105042360, LOC105059810, LOC105041704, LOC105046134, LOC105041544, LOC105039940, LOC105049287, LOC105057245, LOC105057256, LOC105053638, LOC105043399, LOC105047088, LOC105037449, LOC105059178,
LOC105040353, LOC105051987, LOC105055924, LOC105047317, LOC105044008, LOC105037450, LOC105059494, LOC105034537, LOC105046778, LOC105056880, LOC105034727, LOC105039944, LOC105046206, LOC105037920, LOC105034570, LOC105032156, LOC105048888, LOC105033521, LOC105041171, LOC105034447, LOC105033757, LOC105039852, LOC105046393, LOC105033758, LOC105035066,
LOC105057555, LOC105037223, LOC105034658, LOC105051219, LOC105052715, LOC105057342, LOC105043888, LOC105057235, LOC105060753, LOC105056263, LOC105034242, LOC105060586, LOC105055073, LOC105052105, LOC105036932, LOC105045233, LOC105052461, LOC105049790, LOC105044320, LOC105046194, LOC105040300, LOC105043713, LOC105039969, LOC105050773, LOC105051947,
LOC105039624, LOC105034175, LOC105035458, LOC105033300, LOC105037332, LOC105050577, LOC105059464, LOC105059057, LOC105035103, LOC105034510, LOC105061535, LOC105043626, LOC105044202, LOC105058802, LOC105040289, LOC105052062, LOC105058181, LOC105039270, LOC105041944, LOC105035585, LOC105058626, LOC105061021, LOC105034916, LOC105032485, LOC105053712,
LOC105045928, LOC105040012, LOC105040109, LOC105057958, LOC105040174, LOC105037560, LOC105039137, LOC105061067, LOC105046246, LOC105048166, LOC105039503, LOC105047451, LOC105040619, LOC105049116, LOC105043958, LOC105044704, LOC105054201, LOC105033187, LOC105034480, LOC105041272, LOC105038196, LOC105059010, LOC105049473, LOC105053530, LOC105041075,
LOC105049372, LOC105039733, LOC105038753, LOC105034070, LOC105044714, LOC105047836, LOC105059392, LOC105048394, LOC105035326, LOC105040354, LOC105051839, LOC105038734, LOC105040416, LOC105050217, LOC105059011, LOC105039183, LOC105043848, LOC105057170, LOC105047998, LOC105051426, LOC105034699, LOC105049532, LOC105059450, LOC105037752, LOC105042592,
LOC105043114, LOC105057103, LOC105042250, LOC105044263, LOC105036348, LOC105058594, LOC105044001, LOC105047809, LOC105047219, LOC105052936, LOC105038970, LOC105060592, LOC105054932, LOC105040329, LOC105046927, LOC105039678, LOC105059865, LOC105048836, LOC105045735, LOC105044347, LOC105046476, LOC105034635, LOC105038709, LOC105046926, LOC105060303,
LOC105060336, LOC105053884, LOC105039606, LOC105050841, LOC105061188, LOC105048209, LOC105043489, LOC105056760, LOC105037641, LOC105060438, LOC105059704, LOC105051924, LOC105059643, LOC105051176, LOC105041414, LOC105051937, LOC105040937, LOC105051834, LOC105038123, LOC105044363, LOC105046586, LOC105049821, LOC105048649, LOC105053603, LOC105041756,
LOC105032017, LOC105046882, LOC105046136, LOC105057889, LOC105041505, LOC105046445, LOC105032113, LOC105045130, LOC105057082, LOC105035062, LOC105052809, LOC105050115, LOC105046042, LOC105053446, LOC105051811, LOC105034842, LOC105033476, LOC105040076, LOC105054188, LOC105042030, LOC105041643, LOC105047482, LOC105033479, LOC105048634, LOC105040811,
LOC105056809, LOC105055943, LOC105038220, LOC105056282, LOC105061491, LOC105053946, LOC105049925, LOC105045869, LOC105034193, LOC105041412, LOC105033753, LOC105056034, LOC105054950, LOC105048208, LOC105053279, LOC105050271, LOC105060621, LOC105040638, LOC105048566, LOC105050928, LOC105056807, LOC105056461, LOC105045131, LOC105040971, LOC105045904,
LOC105033502, LOC105052168, LOC105041239, LOC105048028, LOC105058928, LOC105045996, LOC105047989, LOC105057799, LOC105046214, LOC105039263, LOC105042726, LOC105055867, LOC105051597, LOC105040980, LOC105051813, LOC105054393, LOC105054102, LOC105054162, LOC105038519, LOC105054992, LOC105050071, LOC105049373, LOC105036510, LOC105060210, LOC105060113,
LOC105037487, LOC105057450, LOC105059288, LOC105038496, LOC105051682, LOC105047455, LOC105038978, LOC105053761, LOC105048013, LOC105051721, LOC105056212, LOC105045852, LOC105060756, LOC105035459, LOC105039897, LOC105056138, LOC105036427, LOC105033790, LOC105047301, LOC105060175, LOC105040616, LOC105047926, LOC105043787, LOC105053556, LOC105051833,
LOC105033776, LOC105055582, LOC105041383, LOC105050849, LOC105031959, LOC105043062, LOC105053537, LOC105035139, LOC105054915, LOC105050859, LOC105036612, LOC105054365, LOC105048480, LOC105038865, LOC105059715, LOC105060973, LOC105056139, LOC105039424, LOC105033380, LOC105042419, LOC105047816, LOC105054522, LOC105051604, LOC105042623, LOC105035659,
LOC105059410, LOC105051273, LOC105051567, LOC105040265, LOC105054462, LOC105040969, LOC105034380, LOC105044640, LOC105043357, LOC105054611, LOC105058659, LOC105034371, LOC105045582, LOC105056344, LOC105050472, LOC105032270, LOC105051339, LOC105061278, LOC105059535, LOC105046208, LOC105037107, LOC105049868, LOC105036303, LOC105037034, LOC105047014,
LOC105057704, LOC105034568, LOC105045910, LOC105043055, LOC105043360, LOC105034059, LOC105059166, LOC105058531, LOC105054597, LOC105037518, LOC105032333, LOC105060635, LOC105047491, LOC105053643, LOC105059183, LOC105036905, LOC105046594, LOC105048490, LOC105051849, LOC105038479, LOC105032413, LOC105045640, LOC105038076, LOC105059198, LOC105032756,
LOC105059381, LOC105034987, LOC105060241, LOC105057351, LOC105045901, LOC105055658, LOC105035218, LOC105054324, LOC105052077, LOC105060146, LOC105044678, LOC105056414, LOC105040709, LOC105049158, LOC105043836, LOC105059896, LOC105043541, LOC105043252, LOC105042062, LOC105051102, LOC105049229, LOC105038184, LOC105046077, LOC105060775, LOC105054815,
LOC105050459, LOC105034489, LOC105039361, LOC105047195, LOC105032000, LOC105047971, LOC105055811, LOC105045045, LOC105056932, LOC105048740, LOC105040662, LOC105057258, LOC105046659, LOC105049994, LOC105045796, LOC105036942, LOC105033913, LOC105056293, LOC105035055, LOC105041421, LOC105032474, LOC105053217, LOC105049254, LOC105039489, LOC105058281,
LOC105055528, LOC105051746, LOC105041442, LOC105047435, LOC105055466, LOC105039042, LOC105038593, LOC105049099, LOC105047450, LOC105047260, LOC105058478, LOC105047677, LOC105051089, LOC105044184, LOC105036452, LOC105057390, LOC105051946, LOC105038179, LOC105042283, LOC105055494, LOC105040026, LOC105054914, LOC105047175, LOC105034697, LOC105043652,
LOC105038942, LOC105058190, LOC105053377, LOC105060521, LOC105038488, LOC105054972, LOC105054543, LOC105044172, LOC105052486, LOC105033424, LOC105034422, LOC105053937, LOC105045530, LOC105052299, LOC105051196, LOC105042454, LOC105033144, LOC105035474, LOC105039053, LOC105044164, LOC105041104, LOC105056249, LOC105035466, LOC105036906, LOC105046845,
LOC105039324, LOC105048833, LOC105045401, LOC105058062, LOC105037733, LOC105051060, LOC105032495, LOC105054253, LOC105033379, LOC105056539, LOC105038330, LOC105058212, LOC105049392, LOC105050923, LOC105060421, LOC105033091, LOC105054836, LOC105049613, LOC105043828, LOC105058988, LOC105033260, LOC105041146, LOC105052982, LOC105054012, LOC105058919,
LOC105047949, LOC105032632, LOC105038999, LOC105043942, LOC105042943, LOC105042203, LOC105055087, LOC105041899, LOC105035555, LOC105034004, LOC105032471, LOC105040451, LOC105058382, LOC105041721, LOC105039487, LOC105036282, LOC105058841, LOC105059180, LOC105034361, LOC105048955, LOC105042976, LOC105037215, LOC105056135, LOC105050437, LOC105040284,
LOC105047850, LOC105051569, LOC105053840, LOC105061377, LOC105053477, LOC105040236, LOC105032344, LOC105045154, LOC105060587, LOC105035880, LOC105033477, LOC105047801, LOC105061183, LOC105048244, LOC105044481, LOC105054272, LOC105047191, LOC105059429, LOC105044461, LOC105048608, LOC105040493, LOC105055749, LOC105049337, LOC105039393, LOC105051069,
LOC105037380, LOC105034550, LOC105043412, LOC105037813, LOC105044611, LOC105034309, LOC105033955, LOC105044889, LOC105043484, LOC105056672, LOC105050173, LOC105042201, LOC105039061, LOC105051283, LOC105039432, LOC105035922, LOC105044193, LOC105038876, LOC105052089, LOC105059763, LOC105032986, LOC105061229, LOC105041013, LOC105041440, LOC105058863,
LOC105046518, LOC105037383, LOC105045378, LOC105058273, LOC105036138, LOC105041923, LOC105042116, TRNAL-AAG, LOC105039368, LOC105037482, LOC105039783, LOC105036914, LOC105048715, LOC105047486, LOC105044947, LOC105059299, LOC105044656, LOC105040839, LOC105049202, LOC105041847, LOC105060157, LOC105047072, LOC105050833, LOC105036227, LOC105042339
